# Deinococcus peraridilitoris DSM 19664

Carbohydrate-active enzymes of this genome, by CAZy family (locus or protein name [GenBank protein]).
Taxonomy ID: 937777
Lineage: cellular organisms; Bacteria; Thermotogati; Deinococcota; Deinococci; Deinococcales; Deinococcaceae; Deinococcus; Deinococcus peraridilitoris
Glycoside Hydrolases (GH) in 82 proteins; GlycosylTransferases (GT) in 33 proteins; Polysaccharide Lyases (PL) in 1 proteins; Carbohydrate Esterases (CE) in 5 proteins; Carbohydrate-Binding Modules (CBM) in 29 proteins

GH1
  Deipe_1074 [AFZ66637.1]
  Deipe_1620 [AFZ67158.1]
  Deipe_3895 [AFZ69310.1]
  Deipe_2225 [AFZ67710.1]
  Deipe_0897 [AFZ66466.1]
GH2
  Deipe_0036 [AFZ65645.1]
  Deipe_0063 [AFZ65671.1]
  Deipe_0905 [AFZ66474.1]
  Deipe_1884 [AFZ67396.1]
  Deipe_2112 [AFZ67604.1]
  Deipe_1365 [AFZ66914.1]
  Deipe_3405 [AFZ68842.1]
GH3
  Deipe_0093 [AFZ65701.1]
  Deipe_1075 [AFZ66638.1]
  Deipe_1192 [AFZ66748.1]
  Deipe_1788 [AFZ67307.1]
GH4
  Deipe_0042 [AFZ65651.1]
  Deipe_1344 [AFZ66893.1]
GH13
  Deipe_0021 [AFZ65632.1]
  Deipe_1312 [AFZ66862.1]
  Deipe_2751 [AFZ68215.1]
  Deipe_2818 [AFZ68282.1]
  Deipe_2892 [AFZ68353.1]
  Deipe_3588 [AFZ69017.1]
  Deipe_3721 [AFZ69147.1]
  Deipe_3742 [AFZ69168.1]
  Deipe_1753 [AFZ67272.1]
  Deipe_3589 [AFZ69018.1]
  Deipe_4195 (short fragment) [AFZ69559.1]
GH15
  Deipe_2690 [AFZ68155.1]
  Deipe_4344 [AFZ69684.1]
GH16
  Deipe_2917 [AFZ68377.1]
GH19
  Deipe_3093 [AFZ68540.1]
GH26
  Deipe_3535 [AFZ68965.1]
GH27
  Deipe_0778 [AFZ66354.1]
GH31
  Deipe_3933 [AFZ69342.1]
GH38
  Deipe_0041 [AFZ65650.1]
  Deipe_0064 [AFZ65672.1]
  Deipe_0039 [AFZ65648.1]
  Deipe_0048 [AFZ65657.1]
GH39
  Deipe_1593 [AFZ67133.1]
GH42
  Deipe_0353 [AFZ65953.1]
GH43
  Deipe_0764 [AFZ66341.1]
  Deipe_0770 [AFZ66347.1]
  Deipe_0832 [AFZ66406.1]
  Deipe_0906 [AFZ66475.1]
  Deipe_0910 [AFZ66479.1]
  Deipe_0911 [AFZ66480.1]
  Deipe_0024 [AFZ65634.1]
GH51
  Deipe_0760 [AFZ66337.1]
  Deipe_0768 [AFZ66345.1]
GH52
  Deipe_1735 [AFZ67254.1]
GH55
  laminarin-degrading enzyme (Deipe_2653) [AFZ68118.1]
GH63
  Deipe_4404 [AFZ69739.1]
GH77
  Deipe_3548 [AFZ68978.1]
GH81+CBM6
  Deipe_2219 [AFZ67704.1]
GH84
  Deipe_0025 [AFZ65635.1]
  Deipe_0032 [AFZ65641.1]
GH93
  Deipe_0775 [AFZ66351.1]
GH108
  Deipe_0459 [AFZ66055.1]
GH127
  Deipe_0766 [AFZ66343.1]
GH172
  Deipe_1359 [AFZ66908.1]
GHnc
  Deipe_3920 [AFZ69330.1]
  Deipe_0031 [AFZ65640.1]
  Deipe_1073 [AFZ66636.1]
  Deipe_0062 [AFZ65670.1]
GT2
  Deipe_0928 [AFZ66496.1]
  Deipe_0937 [AFZ66505.1]
  Deipe_0938 [AFZ66506.1]
  Deipe_2603 [AFZ68068.1]
  Deipe_2799 [AFZ68263.1]
  Deipe_2800 [AFZ68264.1]
  Deipe_3433 [AFZ68866.1]
  Deipe_4148 [AFZ69515.1]
  Deipe_0929 [AFZ66497.1]
GT4
  Deipe_0921 [AFZ66489.1]
  Deipe_0925 [AFZ66493.1]
  Deipe_0935 [AFZ66503.1]
  Deipe_2795 [AFZ68259.1]
  Deipe_3029 [AFZ68479.1]
  Deipe_3739 [AFZ69165.1]
  Deipe_4146 [AFZ69513.1]
  Deipe_4149 [AFZ69516.1]
  Deipe_4150 [AFZ69517.1]
  Deipe_0899 (fragment) [AFZ66468.1]
  Deipe_0926 (fragment) [AFZ66494.1]
  Deipe_0936 [AFZ66504.1]
GT5
  Deipe_3168 [AFZ68613.1]
GT20
  Deipe_0605 [AFZ66195.1]
GT26
  Deipe_3647 [AFZ69073.1]
  Deipe_4151 [AFZ69518.1]
GT28
  Deipe_0197 [AFZ65800.1]
  Deipe_1761 [AFZ67280.1]
GT35
  Deipe_0385 [AFZ65985.1]
GT51
  Deipe_0792 [AFZ66367.1]
  Deipe_2658 [AFZ68123.1]
GT119
  Deipe_0537 [AFZ66132.1]
  Deipe_0196 [AFZ65799.1]
GT121
  Deipe_0934 [AFZ66502.1]
PL31
  Deipe_3413 [AFZ68849.1]
CE4
  Deipe_1760 [AFZ67279.1]
CE7
  Deipe_2130 [AFZ67620.1]
CE9
  Deipe_0055 [AFZ65664.1]
  Deipe_2661 [AFZ68126.1]
CE14
  Deipe_3458 [AFZ68891.1]
CBM12+GH18
  Deipe_2361 [AFZ67839.1]
CBM17+CBM28
  Deipe_1290 [AFZ66840.1]
CBM32
  Deipe_2091 [AFZ67586.1]
  Deipe_2635 [AFZ68100.1]
  Deipe_1520 [AFZ67061.1]
CBM32+CBM32+GHnc
  Deipe_2453 [AFZ67925.1]
  Deipe_3502 [AFZ68935.1]
  Deipe_2911 [AFZ68372.1]
CBM32+GHnc
  Deipe_0458 [AFZ66054.1]
  Deipe_1401 [AFZ66943.1]
  Deipe_1514 [AFZ67055.1]
  Deipe_1592 [AFZ67132.1]
  Deipe_2371 [AFZ67849.1]
  Deipe_3406 [AFZ68843.1]
  Deipe_4045 [AFZ69433.1]
  Deipe_4289 [AFZ69632.1]
CBM41+CBM41+CBM48+GH13
  Deipe_2383 [AFZ67859.1]
CBM48+GH13
  Deipe_3590 [AFZ69019.1]
  Deipe_1399 [AFZ66941.1]
CBM50
  Deipe_0395 [AFZ65995.1]
  Deipe_0400 [AFZ66000.1]
  Deipe_3297 [AFZ68738.1]
  Deipe_3681 [AFZ69107.1]
CBM50+CBM50
  Deipe_0523 [AFZ66118.1]
CBM51
  Deipe_3196 [AFZ68639.1]
CBMnc+GH13
  Deipe_3492 [AFZ68925.1]